Guanine degradation in Mus spicilegus

Class: Purine metabolism. Proteins placed by automatic annotation (unreviewed entries).

Sub-pathway: xanthine from guanine
Step 1 of 1: guanine deaminase (EC 3.5.4.3). Genes: ENSMSIG00000011588.1 (A0A8C6GYV9)
  guanine + H2O + H(+) = xanthine + NH4(+) [RHEA:14665]
